Organism: Alteromonas marina. Proteins placed by automatic annotation (unreviewed entries).

Member: galactokinase (EC 2.7.1.6). Genes: galK (RJ41_04240, A0A0B3ZBT3)
  alpha-D-galactose + ATP = alpha-D-galactose 1-phosphate + ADP + H(+) [RHEA:13553]
Member: UDP-glucose--hexose-1-phosphate uridylyltransferase (EC 2.7.7.12). Genes: RJ41_04245 (A0A0B3Y1H5)
  alpha-D-galactose 1-phosphate + UDP-alpha-D-glucose = alpha-D-glucose 1-phosphate + UDP-alpha-D-galactose [RHEA:13989]
Member: UDP-glucose 4-epimerase (EC 5.1.3.2). Genes: RJ41_17070 (A0A0B3Y716)
  UDP-alpha-D-glucose = UDP-alpha-D-galactose [RHEA:22168]

Pathway: galactose metabolism (carbohydrate metabolism) in Alteromonas marina.
